A KEGG organism pathway
Organism: Miniphocaeibacter halophilus (Prokaryotes > Bacteria > other Bacillota > Miniphocaeibacter)
Derived from the reference map by orthology, which does not show that the pathway is active here.

## Reactions
  3-Hydroxy-L-kynurenine => 3-Hydroxyanthranilate. 3-Hydroxy-L-kynurenine + H2O <=> 3-Hydroxyanthranilate + L-Alanine (R02668, EC 3.7.1.3). Catalysed by kynureninase: kynU (JFY71_03310).
  L-Tryptophan => Indole. L-Tryptophan + H2O <=> Indole + Pyruvate + Ammonia (R00673, EC 4.1.99.1). Catalysed by tryptophanase: JFY71_03950.
  3-Hydroxyanthranilate => Cinnavalininate. 2 3-Hydroxyanthranilate + 4 Oxygen <=> Cinnavalininate + 2 Superoxide + 2 Hydrogen peroxide + 2 H+ (R02670, EC 1.11.1.6). Catalysed by catalase: JFY71_01850.
  Indole-3-acetaldehyde => Indole-3-acetate. Indole-3-acetaldehyde + NAD+ + H2O <=> Indole-3-acetate + NADH + H+ (R02678, EC 1.2.1.3). Catalysed by aldehyde dehydrogenase (NAD+): JFY71_01260, JFY71_02790.
  (Indol-3-yl)acetamide => Indole-3-acetate. (Indol-3-yl)acetamide + H2O <=> Indole-3-acetate + Ammonia (R03096, EC 3.5.1.4). Catalysed by amidase: JFY71_06155.
  L-Formylkynurenine => Formylanthranilate. L-Formylkynurenine + H2O <=> Formylanthranilate + L-Alanine (R03936, EC 3.7.1.3). Catalysed by kynureninase: kynU.
  L-Kynurenine => Anthranilate. L-Kynurenine + H2O <=> Anthranilate + L-Alanine (R00987, EC 3.7.1.3). Catalysed by kynureninase: kynU.
  2-Oxoadipate => Glutaryl-CoA. 2-Oxoadipate + CoA + NAD+ <=> Glutaryl-CoA + CO2 + NADH + H+ (R01933, EC 1.2.1.-). Catalysed by dihydrolipoyl dehydrogenase: lpdA (JFY71_11525).
  5-Hydroxyindoleacetaldehyde => 5-Hydroxyindoleacetate. 5-Hydroxyindoleacetaldehyde + NAD+ + H2O <=> 5-Hydroxyindoleacetate + H+ + NADH (R04903, EC 1.2.1.3). Catalysed by aldehyde dehydrogenase (NAD+): JFY71_01260, JFY71_02790.

The pathway described above: Tryptophan metabolism - Miniphocaeibacter halophilus
KEGG pathway mhap00380
Class: Metabolism > Amino acid metabolism
